Pathway: Propanoate metabolism - Corynebacterium sp. SCR221107
KEGG pathway cors00640
Organism: Corynebacterium sp. SCR221107 (Prokaryotes > Bacteria > Actinomycetota > Corynebacterium)
The steps and any description are KEGG's general ones. This genome's genes are matched to them by orthology.
Class: Metabolism > Carbohydrate metabolism

Propanoyl-CoA metabolism, propanoyl-CoA => succinyl-CoA (module M00741, complete in this genome)
(1) Propanoyl-CoA => (S)-Methylmalonyl-CoA. ATP + Propanoyl-CoA + HCO3- <=> ADP + Orthophosphate + (S)-Methylmalonyl-CoA (R01859, EC 6.4.1.3). Catalysed by acetyl-CoA/propionyl-CoA/long-chain acyl-CoA carboxylase, biotin carboxylase, biotin carboxyl carrier protein: PAB09_02985; propionyl-CoA/long-chain acyl-CoA carboxylase carboxyl transferase subunit: PAB09_03020, PAB09_03025; acyl-CoA carboxylase epsilon subunit: PAB09_03015.
(2) (S)-Methylmalonyl-CoA <=> (R)-Methylmalonyl-CoA. (R)-Methylmalonyl-CoA <=> (S)-Methylmalonyl-CoA (R02765, EC 5.1.99.1). Catalysed by methylmalonyl-CoA/ethylmalonyl-CoA epimerase: mce (PAB09_05810).
(3) (R)-Methylmalonyl-CoA <=> Succinyl-CoA (R00833, EC 5.4.99.2). Catalysed by methylmalonyl-CoA mutase: scpA (PAB09_07135), PAB09_07140.

Further reactions
Propanoyl-CoA <=> Propenoyl-CoA. Propanoyl-CoA + Oxygen <=> Propenoyl-CoA + Hydrogen peroxide (R12356, EC 1.3.3.6). Catalysed by acyl-CoA oxidase: PAB09_03850.
Propenoyl-CoA <=> 3-Hydroxypropionyl-CoA. 3-Hydroxypropionyl-CoA <=> Propenoyl-CoA + H2O (R03045, EC 4.2.1.17). Catalysed by enoyl-CoA hydratase: PAB09_04670.
3-Oxopropanoate => Acetyl-CoA. 3-Oxopropanoate + CoA + NAD+ <=> Acetyl-CoA + CO2 + NADH + H+ (R00705, EC 1.2.1.18, 1.2.1.27). Catalysed by malonate-semialdehyde dehydrogenase (acetylating) / methylmalonate-semialdehyde dehydrogenase: PAB09_00440.
3-Oxopropanoate => Acetyl-CoA. 3-Oxopropanoate + CoA + NADP+ <=> Acetyl-CoA + CO2 + NADPH + H+ (R00706, EC 1.2.1.18). Catalysed by malonate-semialdehyde dehydrogenase (acetylating) / methylmalonate-semialdehyde dehydrogenase: PAB09_00440.
(Z)-But-2-ene-1,2,3-tricarboxylate <=> (2S,3R)-3-Hydroxybutane-1,2,3-tricarboxylate. (2S,3R)-3-Hydroxybutane-1,2,3-tricarboxylate <=> (Z)-But-2-ene-1,2,3-tricarboxylate + H2O (R04425, EC 4.2.1.99). Catalysed by aconitate hydratase A / 2-methylisocitrate dehydratase: can (PAB09_07190).
(2S,3R)-3-Hydroxybutane-1,2,3-tricarboxylate <=> Succinate. (2S,3R)-3-Hydroxybutane-1,2,3-tricarboxylate <=> Pyruvate + Succinate (R00409, EC 4.1.3.30). Catalysed by isocitrate/methylisocitrate lyase: aceA (PAB09_04635).
Propanoyl-CoA <=> Propionyladenylate. Propionyladenylate + CoA <=> AMP + Propanoyl-CoA (R00926, EC 6.2.1.1). Catalysed by acetyl-CoA synthetase: PAB09_04705.
Propionyladenylate <=> Propanoate. ATP + Propanoate <=> Diphosphate + Propionyladenylate (R01354, EC 6.2.1.1). Catalysed by acetyl-CoA synthetase: PAB09_04705.
Propanoyl phosphate <=> Propanoyl-CoA. Propanoyl-CoA + Orthophosphate <=> Propanoyl phosphate + CoA (R00921, EC 2.3.1.8). Catalysed by phosphate acetyltransferase: pta (PAB09_11430).
Enzyme N6-(dihydrolipoyl)lysine => Enzyme N6-(lipoyl)lysine. Enzyme N6-(dihydrolipoyl)lysine + NAD+ <=> Enzyme N6-(lipoyl)lysine + NADH + H+ (R07618, EC 1.8.1.4). Catalysed by dihydrolipoyl dehydrogenase: lpdA (PAB09_01655).
Propanoate <=> Propanoyl phosphate. ATP + Propanoate <=> ADP + Propanoyl phosphate (R01353, EC 2.7.2.1). Catalysed by acetate kinase: PAB09_11425.
beta-Alanine <=> 3-Oxopropanoate. beta-Alanine + 2-Oxoglutarate <=> 3-Oxopropanoate + L-Glutamate (R00908, EC 2.6.1.19). Catalysed by 4-aminobutyrate aminotransferase / (S)-3-amino-2-methylpropionate transaminase / 5-aminovalerate transaminase: gabT (PAB09_12885).
Acetyl-CoA => Malonyl-CoA. ATP + Acetyl-CoA + HCO3- <=> ADP + Orthophosphate + Malonyl-CoA (R00742, EC 6.4.1.2). Catalysed by acetyl-CoA/propionyl-CoA/long-chain acyl-CoA carboxylase, biotin carboxylase, biotin carboxyl carrier protein: PAB09_02985.
Malonyl-CoA <=> Acetyl-CoA. Malonyl-CoA + Pyruvate <=> Acetyl-CoA + Oxaloacetate (R00353, EC 2.1.3.1). Catalysed by methylmalonyl-CoA carboxyltransferase 5S subunit: PAB09_03830; methylmalonyl-CoA carboxyltransferase 12S subunit: PAB09_03835, PAB09_03840; methylmalonyl-CoA carboxyltransferase 1.3S subunit: PAB09_03845.
(S)-Methylmalonyl-CoA <=> Propanoyl-CoA. (S)-Methylmalonyl-CoA + Pyruvate <=> Propanoyl-CoA + Oxaloacetate (R00930, EC 2.1.3.1). Catalysed by methylmalonyl-CoA carboxyltransferase 5S subunit: PAB09_03830.
(S)-Methylmalonate semialdehyde => Propanoyl-CoA. (S)-Methylmalonate semialdehyde + CoA + NAD+ <=> Propanoyl-CoA + CO2 + NADH + H+ (R00935, EC 1.2.1.27). Catalysed by malonate-semialdehyde dehydrogenase (acetylating) / methylmalonate-semialdehyde dehydrogenase: PAB09_00440.
Succinate <=> Succinyl-CoA. ATP + Succinate + CoA <=> ADP + Orthophosphate + Succinyl-CoA (R00405, EC 6.2.1.5). Catalysed by succinyl-CoA synthetase alpha subunit: sucD (PAB09_00125); succinyl-CoA synthetase beta subunit: sucC (PAB09_00120).
2-Hydroxybutanoic acid <=> 2-Oxobutanoate. 2-Hydroxybutanoic acid + NAD+ <=> 2-Oxobutanoate + NADH + H+ (R01000, EC 1.1.1.27). Catalysed by L-lactate dehydrogenase: PAB09_12330.

Modules complete in this genome
Propanoyl-CoA metabolism, propanoyl-CoA => succinyl-CoA (M00741)
